PGSC0003DMG400010719 targets
Solanum tuberosum, PlantRegMap

Method: promoter motif matches that lie in conserved elements or pass the FunTFBS conservation filter

Targets with a functional binding site (FunTFBS) (298):
PGSC0003DMG400029155, PGSC0003DMG400004807, PGSC0003DMG400001998, PGSC0003DMG400004746, PGSC0003DMG400015245, PGSC0003DMG400001128, PGSC0003DMG402016449, PGSC0003DMG400010826, PGSC0003DMG400020258, PGSC0003DMG400028833, PGSC0003DMG400015772, PGSC0003DMG400024963, PGSC0003DMG400007951, PGSC0003DMG402020090, PGSC0003DMG400008145, PGSC0003DMG400016144, PGSC0003DMG400002777, PGSC0003DMG400038752, PGSC0003DMG400024658, PGSC0003DMG400010415, PGSC0003DMG400023058, PGSC0003DMG400005489, PGSC0003DMG400044241, PGSC0003DMG400024154, PGSC0003DMG400017420,
PGSC0003DMG400007711, PGSC0003DMG400019214, PGSC0003DMG401011138, PGSC0003DMG400025076, PGSC0003DMG400012829, PGSC0003DMG400017233, PGSC0003DMG400039752, PGSC0003DMG400029793, PGSC0003DMG400018857, XEGIP4, PGSC0003DMG400004285, PGSC0003DMG401026419, PGSC0003DMG400014507, PGSC0003DMG400023599, PGSC0003DMG400006444, PGSC0003DMG400028648, PGSC0003DMG400001620, PGSC0003DMG400011058, PGSC0003DMG400022915, PGSC0003DMG400016501, PGSC0003DMG400018482, PGSC0003DMG400027385, PGSC0003DMG400012253, PGSC0003DMG400014251, PGSC0003DMG400013147,
PGSC0003DMG400009196, PGSC0003DMG400020508, PGSC0003DMG400013300, PGSC0003DMG400004371, PGSC0003DMG400002597, PGSC0003DMG400000753, PGSC0003DMG400031040, PGSC0003DMG400001042, PGSC0003DMG400018102, PGSC0003DMG400008290, PGSC0003DMG400016154, PGSC0003DMG400009947, PGSC0003DMG400004677, PGSC0003DMG400044375, PGSC0003DMG400005773, PGSC0003DMG400038713, PGSC0003DMG400008981, PGSC0003DMG400010100, PGSC0003DMG402030647, PGSC0003DMG400024599, PGSC0003DMG400024499, PGSC0003DMG400003978, PGSC0003DMG400037011, PGSC0003DMG400013471, PGSC0003DMG400037972,
PGSC0003DMG400024574, PGSC0003DMG400022796, PGSC0003DMG400005971, PGSC0003DMG400000794, PGSC0003DMG400009158, PGSC0003DMG400005039, PGSC0003DMG400002143, PGSC0003DMG400026524, PGSC0003DMG400023661, PGSC0003DMG400026532, PGSC0003DMG400025921, PGSC0003DMG400027902, PGSC0003DMG400023842, PGSC0003DMG400029275, PGSC0003DMG400024032, PGSC0003DMG400023442, PGSC0003DMG400045576, PGSC0003DMG400007558, PGSC0003DMG400000133, PGSC0003DMG400045063, PGSC0003DMG400008259, PGSC0003DMG400039014, PGSC0003DMG402030866, PGSC0003DMG400007372, PGSC0003DMG400018590,
PGSC0003DMG401013923, PGSC0003DMG400038085, PGSC0003DMG400002225, PGSC0003DMG400007975, PGSC0003DMG401003720, PGSC0003DMG400042194, PGSC0003DMG400020206, PGSC0003DMG400011548, PGSC0003DMG400043095, PGSC0003DMG400016451, PGSC0003DMG400012980, PGSC0003DMG400018510, PGSC0003DMG400021099, PGSC0003DMG400004966, PGSC0003DMG400030520, PGSC0003DMG400038674, PGSC0003DMG400000738, PGSC0003DMG400010911, PGSC0003DMG400000138, PGSC0003DMG400037589, PGSC0003DMG401006284, PGSC0003DMG400043645, PGSC0003DMG400036902, PGSC0003DMG400023513, PGSC0003DMG400042597,
PGSC0003DMG400004704, PGSC0003DMG400007731, PGSC0003DMG400021187, PGSC0003DMG401015202, PGSC0003DMG400021777, PGSC0003DMG400039178, PGSC0003DMG400017516, PGSC0003DMG400030559, PGSC0003DMG400016417, PGSC0003DMG400018099, PGSC0003DMG400047186, PGSC0003DMG400007250, PGSC0003DMG400001977, PGSC0003DMG400002502, PGSC0003DMG400031074, PGSC0003DMG400040995, PGSC0003DMG400019287, PGSC0003DMG400022216, PGSC0003DMG401016399, PGSC0003DMG400001841, PGSC0003DMG400013633, PGSC0003DMG400010363, PGSC0003DMG402025869, PGSC0003DMG400009881, PGSC0003DMG400029741,
PGSC0003DMG400027849, PGSC0003DMG400022192, PGSC0003DMG400040262, PGSC0003DMG400008740, PGSC0003DMG400025766, PGSC0003DMG400008913, PGSC0003DMG400000440, PGSC0003DMG400001591, PGSC0003DMG400020657, PGSC0003DMG400003860, PGSC0003DMG400023814, PGSC0003DMG400019378, PGSC0003DMG400005795, PGSC0003DMG402004569, PGSC0003DMG400021175, PGSC0003DMG400008254, PGSC0003DMG400027946, PGSC0003DMG400003001, PGSC0003DMG401023624, PGSC0003DMG400025296, PGSC0003DMG400012572, PGSC0003DMG400001706, PGSC0003DMG400015516, PGSC0003DMG400038667, PGSC0003DMG400005147,
PGSC0003DMG401013075, PGSC0003DMG400031376, PGSC0003DMG400031258, PGSC0003DMG400026183, PGSC0003DMG401009863, PGSC0003DMG400009887, PGSC0003DMG400018231, PGSC0003DMG400016749, PGSC0003DMG400030506, PGSC0003DMG400011332, PGSC0003DMG400027944, PGSC0003DMG400026214, PGSC0003DMG400028594, PGSC0003DMG400002107, PGSC0003DMG401025318, PGSC0003DMG400016394, PGSC0003DMG400027574, PGSC0003DMG400018280, PGSC0003DMG400009982, PGSC0003DMG400022695, PGSC0003DMG400001153, PGSC0003DMG400014598, PGSC0003DMG400019513, PGSC0003DMG400015507, PGSC0003DMG400027635,
PGSC0003DMG400030318, PGSC0003DMG400013340, PGSC0003DMG400027876, PGSC0003DMG401013914, PGSC0003DMG400037251, PGSC0003DMG400032132, PGSC0003DMG400034308, PGSC0003DMG400011840, PGSC0003DMG400012448, PGSC0003DMG400046396, PGSC0003DMG400029571, PGSC0003DMG400009208, PGSC0003DMG400015535, PGSC0003DMG400038160, PGSC0003DMG400035883, PGSC0003DMG400029333, PGSC0003DMG400026759, PGSC0003DMG400024820, PGSC0003DMG400011056, PGSC0003DMG400028012, PGSC0003DMG403004568, PGSC0003DMG400001060, PGSC0003DMG400011166, PGSC0003DMG400016239, PGSC0003DMG401029222,
PGSC0003DMG400031122, PGSC0003DMG401002551, PGSC0003DMG400009108, PGSC0003DMG400035592, PGSC0003DMG400005646, PGSC0003DMG400027498, PGSC0003DMG400001363, PGSC0003DMG400020249, PGSC0003DMG400020196, PGSC0003DMG400027287, PGSC0003DMG400024546, PGSC0003DMG400013002, PGSC0003DMG401019151, PGSC0003DMG401029595, PGSC0003DMG400022465, PGSC0003DMG400016242, PGSC0003DMG400016337, PGSC0003DMG400045449, PGSC0003DMG400006329, PGSC0003DMG400027703, PGSC0003DMG400005723, PGSC0003DMG400015406, PGSC0003DMG400020269, PGSC0003DMG400026335, PGSC0003DMG400024875,
PGSC0003DMG400002159, PGSC0003DMG400008079, PGSC0003DMG400002676, PGSC0003DMG400004273, PGSC0003DMG400009936, PGSC0003DMG400011633, PGSC0003DMG400018569, PGSC0003DMG400030665, PGSC0003DMG400011347, PGSC0003DMG400025040, PGSC0003DMG400040194, PGSC0003DMG400029561, PGSC0003DMG400008170, PGSC0003DMG400010077, PGSC0003DMG401017464, PGSC0003DMG400045409, PGSC0003DMG400046756, PGSC0003DMG400024554, PGSC0003DMG400030366, PGSC0003DMG400023456, PGSC0003DMG400002741, PGSC0003DMG400021387, PGSC0003DMG400016859, PGSC0003DMG402009270, PGSC0003DMG402011001,
PGSC0003DMG400023323, PGSC0003DMG400034975, PGSC0003DMG400020817, PGSC0003DMG400027426, PGSC0003DMG400005866, PGSC0003DMG400006782, PGSC0003DMG401008010, PGSC0003DMG400012210, PGSC0003DMG400013346, PGSC0003DMG400009533, PGSC0003DMG401012772, PGSC0003DMG400025528, PGSC0003DMG401023845, PGSC0003DMG400039876, PGSC0003DMG400039256, PGSC0003DMG400043617, PGSC0003DMG400027317, PGSC0003DMG400020211, PGSC0003DMG400002716, PGSC0003DMG400027190, PGSC0003DMG400012319, PGSC0003DMG400019001, PGSC0003DMG400019832

Targets with a motif in a conserved element (347):
PGSC0003DMG401011647, PGSC0003DMG400010379, PGSC0003DMG400042837, PGSC0003DMG402012957, PGSC0003DMG400041620, PGSC0003DMG400003304, PGSC0003DMG400018097, PGSC0003DMG400041998, PGSC0003DMG400041701, PGSC0003DMG400002809, PGSC0003DMG400017295, PGSC0003DMG400004028, PGSC0003DMG400008253, PGSC0003DMG400023766, PGSC0003DMG400031737, PGSC0003DMG400029314, PGSC0003DMG400016718, PGSC0003DMG401008136, PGSC0003DMG400016813, PGSC0003DMG400023884, PGSC0003DMG400033046, PGSC0003DMG400007856, PGSC0003DMG402002106, PGSC0003DMG401026306, PGSC0003DMG400018596,
PGSC0003DMG400007434, PGSC0003DMG400021956, PGSC0003DMG402002553, PGSC0003DMG400038556, PGSC0003DMG400007999, PGSC0003DMG400045005, PGSC0003DMG402010073, PGSC0003DMG400002902, PGSC0003DMG400044675, PGSC0003DMG400007438, PGSC0003DMG400013237, PGSC0003DMG400025776, PGSC0003DMG400000616, PGSC0003DMG400011047, PGSC0003DMG400029421, PGSC0003DMG400027348, PGSC0003DMG400028896, PGSC0003DMG400029083, PGSC0003DMG400021832, PGSC0003DMG400019638, PGSC0003DMG400013055, PGSC0003DMG400003248, PGSC0003DMG400012892, PGSC0003DMG400035172, PGSC0003DMG400014388,
PGSC0003DMG400020226, PGSC0003DMG400002536, PGSC0003DMG401000722, PGSC0003DMG400043768, PGSC0003DMG400035128, PGSC0003DMG400025515, PGSC0003DMG400027903, PGSC0003DMG400030480, PGSC0003DMG400035974, PGSC0003DMG400013760, PGSC0003DMG401022150, PGSC0003DMG401005911, PGSC0003DMG400020140, PGSC0003DMG400029899, PGSC0003DMG400015215, PGSC0003DMG400030465, PGSC0003DMG400018222, PGSC0003DMG400044316, PGSC0003DMG400004673, PGSC0003DMG400023742, PGSC0003DMG400021216, PGSC0003DMG400005978, PGSC0003DMG400039021, PGSC0003DMG400029074, PGSC0003DMG400029846,
PGSC0003DMG400028273, PGSC0003DMG400046976, PGSC0003DMG400023680, PGSC0003DMG400016131, PGSC0003DMG400001658, PGSC0003DMG400016205, PGSC0003DMG400007990, PGSC0003DMG400026911, PGSC0003DMG401000463, PGSC0003DMG400028355, PGSC0003DMG400014423, PGSC0003DMG400027526, PGSC0003DMG400031371, PGSC0003DMG401000306, PGSC0003DMG400016465, PGSC0003DMG400022210, PGSC0003DMG400019637, PGSC0003DMG400021178, PGSC0003DMG400015665, PGSC0003DMG400028842, PGSC0003DMG401009344, PGSC0003DMG400013436, PGSC0003DMG401020301, PGSC0003DMG400008567, PGSC0003DMG400010997,
PGSC0003DMG400021603, PGSC0003DMG401014290, PGSC0003DMG400012994, PGSC0003DMG400013459, PGSC0003DMG400030564, PGSC0003DMG401017555, PGSC0003DMG400023033, PGSC0003DMG401007274, PGSC0003DMG400041435, PGSC0003DMG401000859, PGSC0003DMG400024579, PGSC0003DMG402008288, PGSC0003DMG400030708, PGSC0003DMG400002144, PGSC0003DMG400028982, PGSC0003DMG400027379, PGSC0003DMG400037923, PGSC0003DMG400029411, PGSC0003DMG400025069, PGSC0003DMG400029260, PGSC0003DMG400023263, PGSC0003DMG400011503, PGSC0003DMG400002691, PGSC0003DMG400029701, PGSC0003DMG400019508,
PGSC0003DMG401018785, PGSC0003DMG400029089, PGSC0003DMG400005192, PGSC0003DMG400035391, PGSC0003DMG400041917, PGSC0003DMG401019374, PGSC0003DMG400023040, PGSC0003DMG401009709, PGSC0003DMG400009430, PGSC0003DMG401000020, PGSC0003DMG401029257, PGSC0003DMG400001123, PGSC0003DMG403024509, PGSC0003DMG402005911, PGSC0003DMG400029837, PGSC0003DMG400030373, PGSC0003DMG400001508, PGSC0003DMG400018096, PGSC0003DMG400015479, PGSC0003DMG402022117, PGSC0003DMG400034490, PGSC0003DMG400031460, PGSC0003DMG400011089, PGSC0003DMG400016520, PGSC0003DMG400014966,
PGSC0003DMG400006741, PGSC0003DMG400018971, PGSC0003DMG400007362, PGSC0003DMG400035240, PGSC0003DMG400028250, PGSC0003DMG400014908, PGSC0003DMG400024629, PGSC0003DMG400000208, PGSC0003DMG400005410, PGSC0003DMG401029354, PGSC0003DMG400022024, PGSC0003DMG400011658, PGSC0003DMG400029024, PGSC0003DMG400026082, PGSC0003DMG400019671, PGSC0003DMG400019406, PGSC0003DMG400015729, PGSC0003DMG400022213, PGSC0003DMG400001447, PGSC0003DMG400011903, PGSC0003DMG400006853, PGSC0003DMG401020106, PGSC0003DMG400022785, PGSC0003DMG400018535, PGSC0003DMG400021363,
PGSC0003DMG400030421, PGSC0003DMG402030517, PGSC0003DMG400005846, PGSC0003DMG400001152, PGSC0003DMG400029895, PGSC0003DMG401003606, PGSC0003DMG400009362, PGSC0003DMG400002190, PGSC0003DMG400017523, PGSC0003DMG400028997, PGSC0003DMG400008026, PGSC0003DMG400009152, PGSC0003DMG400030624, PGSC0003DMG400006051, PGSC0003DMG400001549, PGSC0003DMG403005669, PGSC0003DMG400014295, PGSC0003DMG400046646, PGSC0003DMG400026032, PGSC0003DMG400012644, PGSC0003DMG400023333, PGSC0003DMG400018655, PGSC0003DMG402001384, PGSC0003DMG402033880, PGSC0003DMG400004078,
PGSC0003DMG400000702, PGSC0003DMG400021626, PGSC0003DMG400018088, PGSC0003DMG402018380, PGSC0003DMG400029939, PGSC0003DMG400024575, PGSC0003DMG400028462, PGSC0003DMG400003619, PGSC0003DMG401030137, PGSC0003DMG400021912, PGSC0003DMG400018564, PGSC0003DMG400033870, PGSC0003DMG401024041, PGSC0003DMG401021901, PGSC0003DMG400016754, PGSC0003DMG400023181, PGSC0003DMG400011519, PGSC0003DMG400007557, PGSC0003DMG400000196, PGSC0003DMG400013440, PGSC0003DMG400024465, PGSC0003DMG400030992, PGSC0003DMG400003715, PGSC0003DMG400029363, PGSC0003DMG401027166,
PGSC0003DMG400003765, PGSC0003DMG400007998, PGSC0003DMG400014801, PGSC0003DMG400020216, PGSC0003DMG400035320, PGSC0003DMG400004937, PGSC0003DMG400033607, PGSC0003DMG400026170, PGSC0003DMG401027032, PGSC0003DMG401006177, PGSC0003DMG400008445, PGSC0003DMG400015909, PGSC0003DMG400017522, PGSC0003DMG400040535, PGSC0003DMG400005614, PGSC0003DMG400006034, PGSC0003DMG400026105, PGSC0003DMG400019280, PGSC0003DMG400012687, PGSC0003DMG400003626, NAD(P)H:QR, PGSC0003DMG400045197, PGSC0003DMG400031345, PGSC0003DMG401008784, PGSC0003DMG400014125,
PGSC0003DMG400027500, PGSC0003DMG400003874, PGSC0003DMG400027945, PGSC0003DMG400019272, PGSC0003DMG400008289, PGSC0003DMG400027316, PGSC0003DMG400043876, PGSC0003DMG400000210, PGSC0003DMG400016393, PGSC0003DMG401025391, PGSC0003DMG400030359, PGSC0003DMG400022269, PGSC0003DMG400021895, PGSC0003DMG400030479, PGSC0003DMG400004643, PGSC0003DMG401011945, PGSC0003DMG400000164, PGSC0003DMG400026148, PGSC0003DMG400019408, PGSC0003DMG400006483, PGSC0003DMG400029390, PGSC0003DMG400009618, PGSC0003DMG400012557, PGSC0003DMG400030879, PGSC0003DMG400029313,
PGSC0003DMG400023424, PGSC0003DMG400022992, PGSC0003DMG400025848, PGSC0003DMG400042500, PGSC0003DMG400033580, PGSC0003DMG401012957, PGSC0003DMG400024543, PGSC0003DMG400010840, IPKA, PGSC0003DMG400002124, PGSC0003DMG400028514, PGSC0003DMG400012528, PGSC0003DMG400030258, PGSC0003DMG400039861, PGSC0003DMG400026284, PGSC0003DMG400021741, PGSC0003DMG400018389, PGSC0003DMG400016252, PGSC0003DMG400008256, PGSC0003DMG400015200, PGSC0003DMG400040010, PGSC0003DMG400011248, PGSC0003DMG401003900, PGSC0003DMG400022845, PGSC0003DMG401009562,
PGSC0003DMG400002493, PGSC0003DMG400007283, PGSC0003DMG401022784, PGSC0003DMG400026543, PGSC0003DMG400006890, PGSC0003DMG400000521, PGSC0003DMG400011097, PGSC0003DMG401001235, PGSC0003DMG400022119, PGSC0003DMG400000820, PGSC0003DMG400019297, PGSC0003DMG400015186, PGSC0003DMG400026478, PGSC0003DMG400017608, PGSC0003DMG400006207, PGSC0003DMG400012305, PGSC0003DMG400023920, PGSC0003DMG400010426, PGSC0003DMG401023504, PGSC0003DMG400042954, PGSC0003DMG400033041, PGSC0003DMG400031373, PGSC0003DMG400046413, RBCS, PGSC0003DMG400029565,
PGSC0003DMG400007442, PGSC0003DMG400015153, PGSC0003DMG402021239, PGSC0003DMG400008306, PGSC0003DMG402004944, PGSC0003DMG400037424, PGSC0003DMG400004710, PGSC0003DMG400008589, PGSC0003DMG401014396, PGSC0003DMG400015490, PGSC0003DMG401005827, PGSC0003DMG400020262, PGSC0003DMG400021673, PGSC0003DMG400005819, PGSC0003DMG400009779, PGSC0003DMG400009111, PGSC0003DMG400009964, PGSC0003DMG400027560, PGSC0003DMG400022634, PGSC0003DMG400003985, PGSC0003DMG402018519, PGSC0003DMG403005911
